# Protein biosynthesis > ribosome biogenesis > large ribosomal subunit (LSU) > LSU processome > pre-60S ribosomal subunit nuclear export > export factor (MRT4)

Organism: Brassica oleracea
Source: MapMan bin assignment (PLAZA 5.0)

Genes assigned to this bin (5):
- BolC5t29949H
- BolC7t42349H
- BolC3t19610H
- BolC6t38529H
- BolC5t31269H

Identifier: 17.1.2.2.2.6
Parent bin: Protein biosynthesis > ribosome biogenesis > large ribosomal subunit (LSU) > LSU processome > pre-60S ribosomal subunit nuclear export
